Phosphotransferase system (PTS) - Otariodibacter oris
KEGG pathway ooi02060
Organism: Otariodibacter oris (Prokaryotes > Bacteria > other Gammaproteobacteria > Otariodibacter)
Derived from the reference map by orthology, which does not show that the pathway is active here.
Class: Environmental Information Processing > Membrane transport

Interactions and regulation (reference wiring, genes placed by orthology):
  A6A10_01300 [ptsI] activates A6A10_01295 [ptsH] by phosphorylation.
  A6A10_01295 [ptsH] activates the complex of A6A10_01305 [crr] + A6A10_00155 [ptsG], A6A10_01305 [crr] and the complex of A6A10_01580 [manZ]/A6A10_06460 [manZ] + A6A10_01585 [manY]/A6A10_06465 [manY] + A6A10_06445 [manXa]/A6A10_01590 [manX] by phosphorylation.
  The complex of A6A10_01305 [crr] + A6A10_00155 [ptsG] is linked to D-Glucose 6-phosphate (relation type not given).
  The complex of A6A10_01580 [manZ]/A6A10_06460 [manZ] + A6A10_01585 [manY]/A6A10_06465 [manY] + A6A10_06445 [manXa]/A6A10_01590 [manX] is linked to D-Mannose 6-phosphate (relation type not given).
  A6A10_01305 [crr] is linked to Maltose 6'-phosphate/D-Glucose 6-phosphate (relation type not given).
  A6A10_01305 [crr] is linked to Arbutin 6-phosphate/Salicin 6-phosphate/6-Phospho-beta-D-glucosyl-(1,4)-D-glucose (relation type not given).
  A6A10_01305 [crr] is linked to N-Acetylmuramic acid 6-phosphate (relation type not given).
  A6A10_01305 [crr] is linked to alpha,alpha'-Trehalose 6-phosphate (relation type not given).
  A6A10_01300 [ptsI] activates A6A10_07320 [fruB]/A6A10_01295 [ptsH] by phosphorylation.
  D-Glucose is linked to the complex of A6A10_01305 [crr] + A6A10_00155 [ptsG] (relation type not given).
  D-Mannose is linked to the complex of A6A10_01580 [manZ]/A6A10_06460 [manZ] + A6A10_01585 [manY]/A6A10_06465 [manY] + A6A10_06445 [manXa]/A6A10_01590 [manX] (relation type not given).
  A6A10_07325 [fruK] is linked to beta-D-Fructose 1,6-bisphosphate (relation type not given).
  Maltose/D-Glucose is linked to A6A10_01305 [crr] (relation type not given).
  Arbutin/Salicin/Cellobiose is linked to A6A10_01305 [crr] (relation type not given).
  Nitrogen is linked to A6A10_05965 [ptsN] (relation type not given).
  alpha,alpha-Trehalose is linked to A6A10_01305 [crr] (relation type not given).
  N-Acetylmuramate is linked to A6A10_01305 [crr] (relation type not given).

Genes:
  A6A10_01300: phosphoenolpyruvate--protein phosphotransferase [K08483; EC 2.7.3.9]
  A6A10_01295: PTS sugar transporter [K02784]
  A6A10_01305: PTS glucose transporter subunit IIA [K02777; EC 2.7.1.-]
  A6A10_00155: PTS glucose transporter subunit IIB [K02779; EC 2.7.1.199]
  A6A10_06445: PTS sugar transporter subunit IIA [K02793; EC 2.7.1.191]
  A6A10_01590: PTS mannose transporter subunit IIAB [K02794; EC 2.7.1.191]
  A6A10_01585: PTS mannose/fructose/sorbose transporter subunit IIC [K02795]
  A6A10_06465: PTS fructose transporter subunit IIC [K02795]
  A6A10_01580: PTS N-acetylgalactosamine transporter subunit IIC [K02796]
  A6A10_06460: PTS fructose transporter subunit IID [K02796]
  A6A10_07320: hypothetical protein [K11183; EC 2.7.1.202]
  A6A10_07325: 1-phosphofructokinase [K00882; EC 2.7.1.56]
  A6A10_05965: PTS sugar transporter subunit IIA [K02806; EC 2.7.1.-]
